Mycoplasmopsis felis 047
========================

Carbohydrate-active enzymes of this genome, by CAZy family (locus or protein name [GenBank protein]).
Taxonomy ID: 33923
Lineage: cellular organisms; Bacteria; Bacillati; Mycoplasmatota; Mycoplasmoidales; Metamycoplasmataceae; Mycoplasmopsis
Glycoside Hydrolases (GH) in 5 proteins; GlycosylTransferases (GT) in 1 proteins; Carbohydrate Esterases (CE) in 1 proteins; Carbohydrate-Binding Modules (CBM) in 1 proteins

GH13 (3): O7985_000247 [XHI24523.1]; O7985_000237 [XHI24513.1]; O7985_000133 [XHI24417.1]
GH65 (1): O7985_000248 [XHI24524.1]
GTnc (1): O7985_000324 [XHI24596.1]
CE9 (1): O7985_000190 [XHI25023.1]
CBM48+GH13 (1): O7985_000246 [XHI24522.1]